Organism: Liquorilactobacillus ghanensis DSM 18630. Proteins placed by automatic annotation (unreviewed entries).

Sub-pathway: FMN from riboflavin (ATP route)
Step 1 of 1: riboflavin kinase (EC 2.7.1.26); FAD synthase (EC 2.7.7.2). Genes: FC89_GL001661 (A0A0R1VRU0)
  riboflavin + ATP = FMN + ADP + H(+) [RHEA:14357]
  FMN + ATP + H(+) = FAD + diphosphate [RHEA:17237]

Pathway: FMN biosynthesis (cofactor biosynthesis) in Liquorilactobacillus ghanensis DSM 18630.
